Valine, leucine and isoleucine biosynthesis - Helicobacter felis
KEGG pathway hfe00290
Organism: Helicobacter felis (Prokaryotes > Bacteria > Campylobacterota > Helicobacter)
Genes are placed on KEGG's reference pathway by orthology. The organism may not use every step.
Class: Metabolism > Amino acid metabolism

Valine/isoleucine biosynthesis, pyruvate => valine / 2-oxobutanoate => isoleucine (module M00019, partly present):
1. Pyruvate => (S)-2-Acetolactate. Reaction R00226. No gene is listed for this step.
2. (S)-2-Acetolactate <=> 3-Hydroxy-3-methyl-2-oxobutanoic acid (R05071, EC 1.1.1.86). Catalysed by ketol-acid reductoisomerase: ilvC (HFELIS_10840).
3. 3-Hydroxy-3-methyl-2-oxobutanoic acid <=> (R)-2,3-Dihydroxy-3-methylbutanoate. (R)-2,3-Dihydroxy-3-methylbutanoate + NADP+ <=> 3-Hydroxy-3-methyl-2-oxobutanoic acid + NADPH + H+ (R04440, EC 1.1.1.86). Catalysed by ketol-acid reductoisomerase: ilvC.
* Alternative to steps 2-3: (S)-2-Acetolactate => (R)-2,3-Dihydroxy-3-methylbutanoate. (R)-2,3-Dihydroxy-3-methylbutanoate + NADP+ <=> (S)-2-Acetolactate + NADPH + H+ (R04439, EC 1.1.1.86). Catalysed by ketol-acid reductoisomerase: ilvC.
4. (R)-2,3-Dihydroxy-3-methylbutanoate => 3-Methyl-2-oxobutanoic acid. Reaction R04441. No gene is listed for this step.
5. 3-Methyl-2-oxobutanoic acid => L-Valine. L-Valine + 2-Oxoglutarate <=> 3-Methyl-2-oxobutanoic acid + L-Glutamate (R01214, EC 2.6.1.42). Catalysed by branched-chain amino acid aminotransferase: ilvE (HFELIS_13670).
6. New starting compound: 2-Oxobutanoate => (S)-2-Aceto-2-hydroxybutanoate. Reaction R08648. No gene is listed for this step.
7. (S)-2-Aceto-2-hydroxybutanoate <=> (R)-3-Hydroxy-3-methyl-2-oxopentanoate (R05069, EC 1.1.1.86). Catalysed by ketol-acid reductoisomerase: ilvC.
8. (R)-3-Hydroxy-3-methyl-2-oxopentanoate <=> (R)-2,3-Dihydroxy-3-methylpentanoate. (R)-2,3-Dihydroxy-3-methylpentanoate + NADP+ <=> (R)-3-Hydroxy-3-methyl-2-oxopentanoate + NADPH + H+ (R05068, EC 1.1.1.86). Catalysed by ketol-acid reductoisomerase: ilvC.
9. (R)-2,3-Dihydroxy-3-methylpentanoate => (S)-3-Methyl-2-oxopentanoic acid. Reaction R05070. No gene is listed for this step.
10. (S)-3-Methyl-2-oxopentanoic acid => L-Isoleucine. L-Isoleucine + 2-Oxoglutarate <=> (S)-3-Methyl-2-oxopentanoic acid + L-Glutamate (R02199, EC 2.6.1.42). Catalysed by branched-chain amino acid aminotransferase: ilvE.

Further reactions:
* L-Leucine <=> 4-Methyl-2-oxopentanoate. L-Leucine + 2-Oxoglutarate <=> 4-Methyl-2-oxopentanoate + L-Glutamate (R01090, EC 2.6.1.42). Catalysed by branched-chain amino acid aminotransferase: ilvE.
